Dimethylallyl diphosphate biosynthesis in Leptospira kanakyensis

Class: Isoprenoid biosynthesis. Proteins placed by automatic annotation (unreviewed entries).

Sub-pathway: dimethylallyl diphosphate from (2E)-4-hydroxy-3-methylbutenyl diphosphate
Step 1 of 1: 4-hydroxy-3-methylbut-2-enyl diphosphate reductase (EC 1.17.7.4). Genes: ispH (EHQ18_05540, A0A6N4QK75)
  isopentenyl diphosphate + 2 oxidized [2Fe-2S]-[ferredoxin] + H2O = (2E)-4-hydroxy-3-methylbut-2-enyl diphosphate + 2 reduced [2Fe-2S]-[ferredoxin] + 2 H(+) [RHEA:24488]
  dimethylallyl diphosphate + 2 oxidized [2Fe-2S]-[ferredoxin] + H2O = (2E)-4-hydroxy-3-methylbut-2-enyl diphosphate + 2 reduced [2Fe-2S]-[ferredoxin] + 2 H(+) [RHEA:24825]
